Pathway: Sulfur relay system - Ictidomys tridecemlineatus (thirteen-lined ground squirrel)
KEGG pathway iti04122
Organism: Ictidomys tridecemlineatus (thirteen-lined ground squirrel) (Eukaryotes > Animals > Mammals > Rodents)
Derived from the reference map by orthology, which does not show that the pathway is active here.
Class: Genetic Information Processing > Folding, sorting and degradation

Interactions and regulation (reference wiring, genes placed by orthology):
* Key: -> activation, -| inhibition, => induced expression, =| repressed expression, --- binding, -+- dissociation, ..> indirect effect, -/- lost interaction, ... state change.
* Nfs1 -> Mpst/Tst
* Mpst/Tst -> Mocs3
* Ctu1 -> Ctu2
* Nfs1 -> Mocs3
* Urm1 -> Mocs3
* Mocs2 --- Mocs3

Genes:
* Mpst (101975752): 3-mercaptopyruvate sulfurtransferase [K01011; EC 2.8.1.1, 2.8.1.2]
* Tst (101976027): thiosulfate sulfurtransferase [K01011; EC 2.8.1.1, 2.8.1.2]
* Mocs2 (101965400): molybdopterin synthase catalytic subunit [K03635; EC 2.8.1.12]
* Nfs1 (106145034): cysteine desulfurase [K04487; EC 2.8.1.7]
* Mocs3 (101961242): adenylyltransferase and sulfurtransferase [K11996; EC 2.7.7.80, 2.8.1.11]
* Urm1 (101966099): ubiquitin related modifier 1 [K12161]
* Ctu1 (101957880): cytoplasmic tRNA 2-thiolation protein 1 [K14168; EC 2.7.7.-]
* Ctu2 (101956591): cytoplasmic tRNA 2-thiolation protein 2 [K14169]
